# Mismatch repair - Flammeovirga kamogawensis
KEGG pathway fka03430
Organism: Flammeovirga kamogawensis (Prokaryotes > Bacteria > Bacteroidota > Flammeovirga)
The steps and any description are KEGG's general ones. This genome's genes are matched to them by orthology.
Class: Genetic Information Processing > Replication and repair

Genes
- sbcB (KM029_23605): exodeoxyribonuclease I [K01141; EC 3.1.11.1]
- ligA (KM029_03145): NAD-dependent DNA ligase LigA [K01972; EC 6.5.1.2]
- dnaE (KM029_04830): DNA polymerase III subunit alpha [K02337; EC 2.7.7.7]
- dnaN (KM029_02865): DNA polymerase III subunit beta [K02338; EC 2.7.7.7]
- holA (KM029_00450): DNA polymerase III subunit delta [K02340; EC 2.7.7.7]
- KM029_09715: DNA polymerase III subunit delta [K02341; EC 2.7.7.7]
- KM029_00955: GIY-YIG nuclease family protein [K02342; EC 2.7.7.7]
- KM029_02330: 3'-5' exonuclease [K02342; EC 2.7.7.7]
- KM029_04775: 3'-5' exoribonuclease [K02342; EC 2.7.7.7]
- KM029_08995: 3'-5' exoribonuclease [K02342; EC 2.7.7.7]
- KM029_02550: DNA polymerase III subunit gamma/tau [K02343; EC 2.7.7.7]
- KM029_13030: single-stranded DNA-binding protein [K03111]
- mutS (KM029_13455): DNA mismatch repair protein MutS [K03555]
- mutL (KM029_12480): DNA mismatch repair endonuclease MutL [K03572]
- xseA (KM029_03905): exodeoxyribonuclease VII large subunit [K03601; EC 3.1.11.6]
- xseB (KM029_03900): exodeoxyribonuclease VII small subunit [K03602; EC 3.1.11.6]
- KM029_06870: UvrD-helicase domain-containing protein [K03657; EC 5.6.2.4]
- KM029_00605: Smr\/MutS family protein [K07456]
- recJ (KM029_15750): single-stranded-DNA-specific exonuclease RecJ [K07462; EC 3.1.-.-]
